EMBL GEMs Bacillus novalis FJAT 14227: Pyrimidine catabolism
Organism: Bacillus novalis FJAT 14227
3 reactions and 3 genes.
The model file names no subsystems; reactions are grouped by the subsystem or pathway that their identifiers have in BiGG, VMH, KEGG or MetaCyc, so a group may be only a fragment of its pathway.

1. Dihydropyrimidinase (5,6-dihydrouracil) (DHPM1), EC 3.5.2.2
   5,6-dihydrouracil + H2O => H+ + N-Carbamoyl-beta-alanine  (cytosol)
   Genes: WP_066086630.1

2. B-ureidopropionase (UPPN), EC 3.5.1.6
   2 H+ + H2O + N-Carbamoyl-beta-alanine => Beta-Alanine + CO2 + Ammonium  (cytosol)
   Genes: WP_066095975.1

3. Dihydrouracil dehydrogenase (NADP) (DURAD), EC 1.3.1.2
   5,6-dihydrouracil + NADP+ <=> H+ + NADPH + Uracil  (cytosol)
   Genes: WP_066087459.1